Chromatin organisation > histone chaperone activities > HIRA histone chaperone complex
Prasinoderma coloniale, MapMan bin assignment (PLAZA 5.0)

Identifier: 12.2.3
Parent bin: Chromatin organisation > histone chaperone activities
Child terms with annotated genes: Chromatin organisation > histone chaperone activities > HIRA histone chaperone complex > component HIRA (1)

Chromatin organisation > histone chaperone activities > HIRA histone chaperone complex > component HIRA (1):
PRCOL_00000149
